# lissencephaly 9 with complex brainstem malformation

Organism: Mus musculus
Source: Rat Genome Database disease ontology annotations
Evidence codes: ISO sequence orthology

A lissencephaly characterized by global developmental delay, impaired intellectual development with poor or absent speech, pachygyria, lissencephaly, and malformation of the brainstem that has material basis in heterozygous mutation in the MACF1 gene on chromosome 1p34.3.

Genes annotated directly (1):
- Macf1 (microtubule-actin crosslinking factor 1): ISO from OMIM; ISO from ClinVar PMID:24507697

Identifier: DOID:0112228
Synonyms: LIS9; lissencephaly 9; lissencephaly with brainstem hypoplasia; lissencephaly with decussation defect; posterior-predominant lissencephaly-broad flat pons and medulla-midline crossing defects syndrome; spectraplakinopathy type I
Parent terms: is a lissencephaly; is a autosomal dominant disease
